A KEGG organism pathway
Organism: Pseudomonas qingdaonensis (Prokaryotes > Bacteria > other Gammaproteobacteria > Pseudomonas)
Genes are placed on KEGG's reference pathway by orthology. The organism may not use every step.
Only part of this genome's gene assignments is listed here.

Reactions
- 3-Oxo-OPC8-CoA => OPC6-CoA. OPC6-CoA + Acetyl-CoA <=> CoA + 3-Oxo-OPC8-CoA (R07891, EC 2.3.1.16). Catalysed by acetyl-CoA acyltransferase: fadA (KH389_18560).
- 3-Oxo-OPC6-CoA => OPC4-CoA. OPC4-CoA + Acetyl-CoA <=> CoA + 3-Oxo-OPC6-CoA (R07895, EC 2.3.1.16). Catalysed by acetyl-CoA acyltransferase: fadA.
- 3-Oxo-OPC4-CoA => (+)-7-Isojasmonic acid CoA. (+)-7-Isojasmonic acid CoA + Acetyl-CoA <=> CoA + 3-Oxo-OPC4-CoA (R07899, EC 2.3.1.16). Catalysed by acetyl-CoA acyltransferase: fadA.

The pathway described above: alpha-Linolenic acid metabolism - Pseudomonas qingdaonensis
KEGG pathway pqi00592
Class: Metabolism > Lipid metabolism
